Organism: Cucumis sativus L.
Source: MapMan bin assignment (PLAZA 5.0)

Genes assigned to this bin (1):
- CsaV3_4G008250

MapMan bin: Redox homeostasis > tocopherol biosynthesis > phytyl-phosphate kinase (VTE6)
Identifier: 10.6.8
Parent bin: Redox homeostasis > tocopherol biosynthesis
